Gut microbiome atlas model msp_0552: Reactions with no subsystem (part 2 of 2)
Organism: unclassified Oscillospiraceae (metagenomic species pangenome msp_0552)
442 reactions.

210. Lactose galactohydrolase, EC 3.2.1.108, 3.2.1.23
   H2O + LACT => D-Glucose + Galactose  (cytosol)

211. Amylomaltase (maltohexaose), EC 2.4.1.25
   Maltose + Maltohexaose <=> D-Glucose + Maltoheptaose  (cytosol)

212. Glucokinase, EC 2.7.1.2
   ATP + D-Glucose => ADP + beta-D-Glucose 6-phosphate  (cytosol)

213. beta-glucosidase (methyl-alpha-D-glucoside), EC 3.2.1.21
   H2O + alpha-Methyl-D-glucoside <=> D-Glucose + Methanol  (cytosol)

214. beta-glucosidase, EC 3.2.1.21
   H2O + beta-Methylglucoside <=> D-Glucose + Methanol  (cytosol)

215. Protein-L-glutamate-O4-methyl-ester acylhydrolase, EC 3.1.1.61
   H2O + Protein glutamate methyl ester <=> H+ + Methanol + Protein glutamate  (cytosol)

216. S-Adenosyl-L-methionine:protein-L-glutamate O-methyltransferase, EC 2.1.1.80
   S-Adenosyl-L-methionine + Protein glutamate => S-Adenosyl-homocysteine + Protein glutamate methyl ester  (cytosol)

217. aldose-1-epimerase, EC 5.1.3.3
   beta D-Galactose <=> Galactose  (cytosol)

218. butanoate:NAD+ delta2-oxidoreductase, EC 1.3.1.31
   NADH + H+ + 2-Butenoate => NAD + Butyrate  (cytosol)

219. Isomaltose 6-alpha-D-glucanohydrolase, EC 3.2.1.10
   H2O + Brachiose => 2 D-Glucose  (cytosol)

220. Pyrimidine-nucleoside:orthophosphate alpha-D-ribosyltransferase, EC 2.4.2.2
   Phosphate + N-D-Ribosylpyrimidine <=> Pyrimidine + Ribose 1-phosphate  (cytosol)

221. Purine nucleoside:orthophosphate ribosyltransferase, EC 2.4.2.1
   Phosphate + H+ + Nebularine <=> Purine + Ribose 1-phosphate  (cytosol)

222. Shikimate:NADP+ 5-oxidoreductase, EC 1.1.1.25
   NADPH + H+ + 5-Dehydroshikimate => NADP + Shikimate  (cytosol)

223. Allantoin amidohydrolase, EC 3.5.2.5
   H2O + Allantoin => H+ + Allantoate  (cytosol)

224. allantoate amidohydrolase, EC 3.5.3.9
   2 H2O + 2 H+ + Allantoate => CO2 + 2 NH3 + Ureidoglycolate  (cytosol)

225. 2-Acyl-sn-glycero-3-phosphocholine acylhydrolase, EC 3.1.1.5
   H2O + 3-Lysolecithin => Carboxylic acid + H+ + Glycerophosphocholine  (cytosol)

226. D-O-Phosphoserine phosphohydrolase, EC 3.1.3.3
   H2O + D-O-Phosphoserine => Phosphate + H+ + D-Serine  (cytosol)

227. dTDPglucose 4-epimerase, EC 5.1.3.2
   dTDPglucose <=> dTDP-galactose  (cytosol)

228. 2-Acetolactate methylmutase, EC 5.4.99.3, 1.1.1.86
   2-Oxo-3-hydroxyisovalerate => ALCTT  (cytosol)

229. 3'-Ribonucleotide phosphohydrolase, EC 3.1.3.6
   H2O + 3'-Ribonucleotide => Phosphate + H+ + Ribonucleoside  (cytosol)

230. Nucleoside-2',3'-cyclic-phosphate 3'-nucleotidohydrolase, EC 3.1.4.16
   H2O + 2',3'-Cyclic nucleotide => Nucleoside 3'-phosphate  (cytosol)

231. Galactosylglycerol galactohydrolase, EC 3.2.1.23
   H2O + Galactosylglycerol => Glycerol + Galactose  (cytosol)

232. (S,S)-Butane-2,3-diol:NAD+ oxidoreductase, EC 1.1.1.76
   NAD + (S,S)-2,3-Butanediol <=> NADH + H+ + (S)-Acetoin  (cytosol)

233. Digalactosylceramide galactohydrolase, EC 3.2.1.22
   H2O + Digalactosylceramide => Galactose + Cerebroside  (cytosol)

234. N-Acetylmuramoyl-Ala amidohydrolase, EC 3.5.1.28
   H2O + N-Acetylmuramoyl-Ala <=> L-Alanine + N-Acetyl-D-muramoate  (cytosol)

235. N-Acetylmuramoyl-Ala amidohydrolase, EC 3.5.1.28
   H2O + N-Acetylmuramoyl-Ala <=> L-Alanine + N-Acetylmuramate  (cytosol)

236. Trihexosylceramide N-acetylhexosaminohydrolase, EC 3.2.1.52
   H2O + Globoside => N-Acetyl-D-chondrosamine + Trihexosylceramide  (cytosol)

237. (S)-4-Amino-5-oxopentanoate:NADP+ 5-oxidoreductase, EC 1.2.1.41
   NADP + Phosphate + L-Glutamate1-semialdehyde <=> NADPH + L-Glutamyl 1-phosphate  (cytosol)

238. Androstan-3alpha,17beta-diol:NAD+ oxidoreductase, EC 1.1.1.53
   NADH + H+ + Androstanolone => NAD + Androstan-3alpha,17beta-diol  (cytosol)

239. 1-(1-Alkenyl)-sn-glycero-3-phosphocholine acylhydrolase, EC 3.1.1.5
   H2O + 1-Alkenylglycerophosphocholine => H+ + Glycerophosphocholine + Alkenate  (cytosol)

240. ATP:L-methione S-adenosyltransferase, EC 2.5.1.6
   H2O + ATP + Selenomethionine <=> Phosphate + PPi + Se-Adenosylselenomethionine  (cytosol)

241. rxn03282, EC 1.1.1.1
   NAD + 5beta-Cholestane-3alpha,7alpha,26-triol <=> NADH + H+ + 3alpha,7alpha-Dihydroxy-5beta-cholestan-26-al  (cytosol)

242. Se-Adenosylselenohomocysteine hydrolase, EC 3.3.1.1
   H2O + Se-Adenosylselenohomocysteine <=> Adenosine + Selenohomocysteine  (cytosol)

243. Bilirubin beta-diglucuronide glucuronosohydrolase, EC 3.2.1.31
   2 H2O + 4 H+ + Bilirubin-bisglucuronoside => 2 Glucuronate + D-Urobilinogen  (cytosol)

244. Bilirubin beta-diglucuronide glucuronosohydrolase, EC 1.-.-.-, 3.2.1.31
   2 H2O + 6 H+ + Bilirubin-bisglucuronoside + Donor <=> 2 Glucuronate + D-Urobilinogen + Oxidized donor  (cytosol)

245. Undecaprenyl-diphospho-N-acetylmuramoyl-(N-acetylglucosamine)-, EC 6.3.1.2
   ATP + NH3 + Undecaprenyl-diphospho-N-acetylmuramoyl--N-acetylglucosamine-L-ala-D-glu-meso-2-6-diaminopimeloyl-D-ala-D-ala => ADP + Phosphate + H+ + Undecaprenyl-diphospho-N-acetylmuramoyl-(N-acetylglucosamine)-L-alanyl-D-glutaminyl-meso-2,6-diaminopimeloyl-D-alanyl-D-alanine  (cytosol)

246. Gal-beta1->3GalNAc-beta1->4Gal-beta1->4Glc-beta1->1'Cer, EC 3.2.1.23
   H2O + GA1 => Galactose + GA2  (cytosol)

247. beta-D-Galactosyl-1,4-beta-D-glucosylceramide, EC 3.2.1.52
   H2O + GA2 => N-Acetyl-D-chondrosamine + LacCer  (cytosol)

248. Acylneuraminyl hydrolase, EC 3.2.1.18
   H2O + GQ1 => Neu5Ac + GT1b  (cytosol)

249. rxn03467, EC 3.2.1.18
   H2O + GT1b => Neu5Ac + GD1b  (cytosol)

250. rxn03548, EC 1.1.1.1
   trans-3-Chloro-2-propene-1-ol => 2 H+ + 3-Chloroallyl aldehyde  (cytosol)

251. rxn03549, EC 1.1.1.1
   cis-3-Chloro-2-propene-1-ol => 2 H+ + 3-Chloroallyl aldehyde  (cytosol)

252. beta-D-Galactopyranosyl-(13)-N-acetyl-D-hexosamine:phosphate, EC 2.4.1.211
   Phosphate + H+ + Lacto-N-biose <=> N-Acetyl-D-glucosamine + D-Galactose 1-phosphate  (cytosol)

253. D-galactose 1-phosphatase, EC 3.1.3.10
   H2O + D-Galactose 1-phosphate => Phosphate + H+ + Galactose  (cytosol)

254. trans-hexaprenyltranstransferase, EC 2.5.1.30
   Isopentenyldiphosphate + all-trans-Hexaprenyl diphosphate => PPi + all-trans-Heptaprenyl diphosphate  (cytosol)

255. (R)-2-Hydroxyacid:NADP+ oxidoreductase, EC 1.1.1.272
   NADP + (S)-3-Sulfolactate <=> NADPH + H+ + 3-Sulfopyruvate  (cytosol)

256. rxn04286
   dTDP-4-oxo-6-deoxy-D-glucose <=> dTDP-3-oxo-6-deoxy-D-glucose  (cytosol)

257. L-iditol:NAD+ 2-oxidoreductase, EC 1.1.1.14
   NADH + H+ + L-Sorbose => NAD + L-Iditol  (cytosol)

258. di-trans,poly-cis-decaprenyl-diphosphate:isopentenyl-diphosphate, EC 2.5.1.31
   Isopentenyldiphosphate + all trans Decaprenyl diphosphate => PPi + Bactoprenyl diphosphate  (cytosol)

259. murein polymerizing transglycosylase 2 (three linked units)
   Undecaprenyl-diphospho-N-acetylmuramoyl--N-acetylglucosamine-L-ala-D-glu-meso-2-6-diaminopimeloyl-D-ala-D-ala + two linked disacharide pentapeptide murein units (uncrosslinked, middle of chain) <=> Bactoprenyl diphosphate + three linked disacharide pentapeptide murein units (uncrosslinked, middle of chain)  (cytosol)

260. murein crosslinking transpeptidase 1A:(A2pm->D-ala) (periplasm)
   three linked disacharide pentapeptide murein units (uncrosslinked, middle of chain) <=> 2 D-Alanine + three disacharide linked murein units (pentapeptide crosslinked tetrapeptide (A2pm->D-ala) tetrapeptide corsslinked tetrapeptide (A2pm->D-ala)) (middle of chain)  (cytosol)

261. murein D,D-carboxypeptidase (murein5px4p) (periplasm), EC 3.4.16.4
   H2O + two disacharide linked murein units, pentapeptide crosslinked tetrapeptide (A2pm->D-ala) (middle of chain) <=> D-Alanine + two disacharide linked murein units, tetrapeptide corsslinked tetrapeptide (A2pm->D-ala) (middle of chain)  (cytosol)

262. murein D,D-carboxypeptidase (murein5px4px4p) (periplasm), EC 3.4.16.4
   H2O + three disacharide linked murein units (pentapeptide crosslinked tetrapeptide (A2pm->D-ala) tetrapeptide corsslinked tetrapeptide (A2pm->D-ala)) (middle of chain) <=> D-Alanine + three disacharide linked murein units (tetrapeptide crosslinked tetrapeptide (A2pm->D-ala) & tetrapeptide corsslinked tetrapeptide (A2pm->D-ala)) (middle of chain)  (cytosol)

263. murein D,D-carboxypeptidase (murein5p5p) (periplasm), EC 3.4.16.4
   H2O + two linked disacharide pentapeptide murein units (uncrosslinked, middle of chain) <=> D-Alanine + two linked disacharide pentapeptide and tetrapeptide murein units (uncrosslinked, middle of chain)  (cytosol)

264. murein D,D-carboxypeptidase (murein5p4p) (periplasm), EC 3.4.16.4
   H2O + two linked disacharide pentapeptide and tetrapeptide murein units (uncrosslinked, middle of chain) <=> D-Alanine + two linked disacharide tetrapeptide murein units (uncrosslinked, middle of chain)  (cytosol)

265. murein D,D-carboxypeptidase (murein5p3p) (periplasm), EC 3.4.16.4
   H2O + two linked disacharide pentapeptide and tripeptide murein units (uncrosslinked, middle of chain) <=> D-Alanine + two linked disacharide tetrapeptide and tripeptide murein units (uncrosslinked, middle of chain)  (cytosol)

266. murein L,D-carboxypeptidase (murein4p4p) (periplasm), EC 3.4.17.13
   H2O + two linked disacharide tetrapeptide murein units (uncrosslinked, middle of chain) <=> D-Alanine + two linked disacharide tetrapeptide and tripeptide murein units (uncrosslinked, middle of chain)  (cytosol)

267. murein L,D-carboxypeptidase (murein4p3p) (periplasm), EC 3.4.17.13
   H2O + two linked disacharide tetrapeptide and tripeptide murein units (uncrosslinked, middle of chain) <=> D-Alanine + two linked disacharide tripeptide murein units (uncrosslinked, middle of chain)  (cytosol)

268. D-alanine-poly(phosphoribitol) ligase, EC 6.1.1.13
   45 ATP + 45 D-Alanine + Prenol-45n teichoic acid => 45 PPi + 45 AMP + Prenol-45n teichoic acid-alanine substituted  (cytosol)

269. murein D,D-endopeptidase (murein5px4p) (periplasm)
   H2O + two disacharide linked murein units, pentapeptide crosslinked tetrapeptide (A2pm->D-ala) (middle of chain) <=> two linked disacharide pentapeptide and tetrapeptide murein units (uncrosslinked, middle of chain)  (cytosol)

270. 5'-ribonucleotide phosphohydrolase, EC 3.1.3.5
   H2O + 5'-Ribonucleotide => Phosphate + H+ + Ribonucleoside  (cytosol)

271. D-tryptophan:oxygen 2,3-oxidoreductase (decyclizing), EC 1.13.11.52
   O2 + D-Tryptophan => N-Formyl-D-kynurenine  (cytosol)

272. FACOAL140(ISO), EC 6.2.1.3
   ATP + CoA + H+ + fa1 => PPi + AMP + fa1coa  (cytosol)

273. FACOAL150(anteiso), EC 6.2.1.3
   ATP + CoA + H+ + fa4 => PPi + AMP + fa4coa  (cytosol)

274. FACOAL150(ISO), EC 6.2.1.3
   ATP + CoA + H+ + fa3 => PPi + AMP + fa3coa  (cytosol)

275. FACOAL160(ISO), EC 6.2.1.3
   ATP + CoA + H+ + fa6 => PPi + AMP + fa6coa  (cytosol)

276. FACOAL170(anteiso), EC 6.2.1.3
   ATP + CoA + H+ + fa12 => PPi + AMP + fa12coa  (cytosol)

277. FACOAL170(ISO), EC 6.2.1.3
   ATP + CoA + H+ + fa11 => PPi + AMP + fa11coa  (cytosol)

278. Chloride:hydrogen-peroxide oxidoreductase, EC 1.11.1.10
   H2O2 + 2 Cl- + 2 RH <=> 2 H2O + 2 RCl  (cytosol)

279. chloride:hydrogen-peroxide oxidoreductase, EC 1.11.1.10
   H2O2 + Cl- + RH <=> 2 H2O + RCl  (cytosol)

280. Secondary_alcohol:NAD+ oxidoreductase, EC 1.1.1.1
   NADH + H+ + Ketone => NAD + Secondary alcohol  (cytosol)

281. primary_alcohol:NADP+ oxidoreductase, EC 1.1.1.2, 1.1.1.71
   NADPH + H+ + RCHO => NADP + 1-Alcohol  (cytosol)

282. Orthophosphoric-monoester phosphohydrolase (alkaline optimum), EC 3.1.3.1, 3.1.3.2
   H2O + Phosphate monoester => Phosphate + Alcohol + H+  (cytosol)

283. L-Histidinal:NAD+ oxidoreductase, EC 1.1.1.23
   2 NADH + H+ + L-Histidine => H2O + 2 NAD + L-Histidinal  (cytosol)

284. 2-Lysophosphatidylcholine acylhydrolase, EC 3.1.1.5
   2 H2O + Lecithin => 2 Carboxylic acid + 2 H+ + Glycerophosphocholine  (cytosol)

285. (S)-2-Hydroxy-acid:oxygen 2-oxidoreductase, EC 1.1.3.15
   O2 + (S)-2-Hydroxyacid => H2O2 + 2-Oxo acid  (cytosol)

286. rxn05778, EC 1.4.1.1, 1.4.1.2, 1.4.1.3, 1.4.1.4, 1.4.1.5, 1.4.1.7, 1.4.1.8, 1.4.1.9, 1.4.1.10, 1.4.1.12, 1.4.1.15, 1.4.1.19, 1.4.1.20
   NADH + NH3 + 2-Oxo acid => H2O + NAD + alpha-Amino acid  (cytosol)

287. rxn05779, EC 1.4.1.1, 1.4.1.2, 1.4.1.3, 1.4.1.4, 1.4.1.5, 1.4.1.7, 1.4.1.8, 1.4.1.9, 1.4.1.10, 1.4.1.12, 1.4.1.15, 1.4.1.19, 1.4.1.20
   NADPH + NH3 + 2-Oxo acid => H2O + NADP + alpha-Amino acid  (cytosol)

288. 2,3-Dimethylmalate pyruvate-lyase, EC 4.1.3.32
   (2R,3S)-2,3-Dimethylmalate => Pyruvate + Propionate  (cytosol)

289. NADH:ubiquinone oxidoreductase, EC 1.6.5.3
   NADH + H+ + Q => NAD + QH2  (cytosol)

290. Protein-tyrosine-phosphate phosphohydrolase, EC 3.1.3.48
   H2O + Protein tyrosine phosphate => Phosphate + H+ + Protein tyrosine  (cytosol)

291. tRNA-uridine uracilmutase, EC 5.4.99.12
   tRNA uridine => tRNA pseudouridine  (cytosol)

292. alpha-L-fucoside fucohydrolase, EC 3.2.1.51
   H2O + alpha-L-Fucoside => Alcohol + L-Fucose  (cytosol)

293. S-Adenosyl-L-methionine:unsaturated-phospholipid methyltransferase, EC 2.1.1.79
   S-Adenosyl-L-methionine + Phospholipid olefinic fatty acid => S-Adenosyl-homocysteine + H+ + Phospholipid cyclopropane fatty acid  (cytosol)

294. rxn06394, EC 3.2.1.18
   H2O + GM3 => Neu5Ac + LacCer  (cytosol)

295. tRNA-guanine:queuine tRNA-ribosyltransferase, EC 2.4.2.29
   Base Q + tRNA guanine => H+ + Guanine + tRNA queuine  (cytosol)

296. Monoamide of a dicarboxylic acid amidohydrolase, EC 3.5.1.3
   H2O + Monoamide of a dicarboxylic acid => NH3 + Dicarboxylate  (cytosol)

297. (S)-2-haloacid halidohydrolase, EC 3.8.1.2, 3.8.1.10
   H2O + (S)-2-Haloacid <=> 2 H+ + Halide + (R)-2-Hydroxyacid  (cytosol)

298. Monocarboxylic acid amide amidohydrolase, EC 3.5.1.4
   H2O + Monocarboxylic acid amide => NH3 + Carboxylic acid  (cytosol)

299. S-(2-Hydroxyacyl)glutathione hydrolase, EC 3.1.2.6
   H2O + S-(2-Hydroxyacyl)glutathione => GSH + 2-Hydroxy carboxylate  (cytosol)

300. arsenate reductase, EC 1.20.4.1
   2 GSH + 2 H+ + Arsenate <=> H2O + Oxidized glutathione + Arsenite  (cytosol)

301. Aminoacyl-tRNA aminoacylhydrolase, EC 3.1.1.29
   H2O + N-Substituted aminoacyl-tRNA => H+ + tRNA + N-Substituted amino acid  (cytosol)

302. Digalactosyl-diacylglycerol galactohydrolase, EC 3.2.1.22
   H2O + DGDG => Galactose + MGDG  (cytosol)

303. Biotin:apo-[acetyl-CoA:carbondioxide ligase (ADP-forming)] ligase, EC 6.3.4.15
   ATP + H+ + BIOT + Apo-[acetyl-CoA carboxylase] => PPi + AMP + Holo-[acetyl-CoA carboxylase]  (cytosol)

304. rxn06760, EC 3.2.1.18
   H2O + GD1a => Neu5Ac + GM1  (cytosol)

305. D-Galactosyl-N-acetyl-D-galactosaminyl-(N-acetylneuraminyl)-D-, EC 3.2.1.23
   H2O + GM1 => Galactose + GM2  (cytosol)

306. rxn06752, EC 3.2.1.18
   H2O + GM2 => Neu5Ac + GA2  (cytosol)

307. Formate acetyltransferase-glycine, EC 1.97.1.4
   S-Adenosyl-L-methionine + Dihydroflavodoxin + [Formate C-acetyltransferase]-glycine <=> L-Methionine + 5'-Deoxyadenosine + Flavodoxin semiquinone + [Formate C-acetyltransferase]-glycin-2-yl radical  (cytosol)

308. Cyanoglycoside glucohydrolase, EC 3.2.1.21
   H2O + Cyanoglycoside => D-Glucose + Cyanohydrin  (cytosol)

309. rxn06889, EC 1.1.1.1
   cis-3-Chloro-2-propene-1-ol => 2 H+ + cis-3-Chloroallyl aldehyde  (cytosol)

310. Formyl-L-methionyl peptide amidohydrolase, EC 3.5.1.88
   H2O + Formyl-L-methionyl peptide <=> Formate + H+ + Methionyl peptide  (cytosol)

311. rubredoxin:superoxide oxidoreductase, EC 1.15.1.2
   2 H+ + O2- + Reduced rubredoxin <=> H2O2 + Oxidized rubredoxin  (cytosol)

312. N-carbamoyl-L-amino acid amidohydrolase, EC 3.5.1.87
   H2O + H+ + N-Carbamoyl-L-amino acid <=> CO2 + NH3 + L-Amino acid  (cytosol)

313. rxn07056, EC 3.5.1.1, 3.5.1.2, 3.5.1.3, 3.5.1.4, 3.5.1.5, 3.5.1.6, 3.5.1.12, 3.5.1.19, 3.5.1.20, 3.5.1.29, 3.5.1.30, 3.5.1.35, 3.5.1.38, 3.5.1.42, 3.5.1.43, 3.5.1.44
   H2O + Amide => NH3 + Carboxylic acid  (cytosol)

314. rxn07059, EC 3.5.3.5, 3.5.3.6, 3.5.3.9, 3.5.3.12, 3.5.3.13
   NH3 + Amide => H2O + H+ + Amidines  (cytosol)

315. 3-oxoacyl-[acyl-carrier-protein] reductase (n-C12:1), EC 1.1.1.100
   NADPH + H+ + 3-oxo-cis-dodec-5-enoyl-[acyl-carrier protein] => NADP + (R)-3-hydroxy-cis-dodec-5-enoyl-[acyl-carrier protein]  (cytosol)

316. 3-oxoacyl-[acyl-carrier-protein] reductase (n-C14:1), EC 1.1.1.100
   NADPH + H+ + 3-oxo-cis-myristol-7-eoyl-[acyl-carrier protein] => NADP + (R)-3-hydroxy-cis-myristol-7-eoyl-[acyl-carrier protein]  (cytosol)

317. 3-oxoacyl-[acyl-carrier-protein] reductase (n-C16:1), EC 1.1.1.100
   NADPH + H+ + 3-oxo-cis-palm-9-eoyl-[acyl-carrier protein] => NADP + (R)-3-hydroxy-cis-palm-9-eoyl-[acyl-carrier protein]  (cytosol)

318. 3-oxoacyl-[acyl-carrier-protein] reductase (n-C18:0), EC 1.1.1.100
   NADPH + H+ + 3-Oxooctadecanoyl-[acyl-carrier protein] => NADP + R-3-Hydroxyoctadecanoyl-acyl-carrierprotein-  (cytosol)

319. 3-oxoacyl-[acyl-carrier-protein] reductase (n-C18:1), EC 1.1.1.100
   NADPH + H+ + 3-oxo-cis-vacc-11-enoyl-[acyl-carrier protein] => NADP + (R)-3-hydroxy-cis-vacc-11-enoyl-[acyl-carrier protein]  (cytosol)

320. 3-oxoacyl-[acyl-carrier-protein] reductase (n-C4:0), EC 1.1.1.100
   NADPH + H+ + Acetoacetyl-ACP => NADP + (R)-3-Hydroxyacyl-[acyl-carrier protein]  (cytosol)

321. cyclopropane fatty acid synthase (Phosphatidylethanolamine, n-C16:0), EC 2.1.1.79
   2 S-Adenosyl-L-methionine + phosphatidylethanolamine dihexadec-9enoyl => 2 S-Adenosyl-homocysteine + 3 H+ + cyclopropane phosphatidylethanolamine dihexadec-9,10-cyclo-anoyl  (cytosol)

322. cyclopropane fatty acid synthase (Phosphatidylethanolamine, n-C18:0), EC 2.1.1.79
   2 S-Adenosyl-L-methionine + phosphatidylethanolamine dioctadec-11-enoyl => 2 S-Adenosyl-homocysteine + 3 H+ + cyclopropane phosphatidylethanolamine dioctadec-11,12-cyclo-anoyl  (cytosol)

323. fatty-acyl-ACP hydrolase, EC 3.1.2.14
   H2O + Tetradecenoyl-ACP => H+ + ACP + tetradecenoate  (cytosol)

324. fatty-acyl-ACP hydrolase, EC 3.1.2.14
   H2O + Hexadecenoyl-ACP => H+ + ACP + hexadecenoate  (cytosol)

325. fatty-acid-CoA ligase (decanoate transport via vectoral Co-A coupling), EC 6.2.1.3
   ATP + CoA + H+ + Decanoate => PPi + AMP + Decanoyl-CoA  (cytosol)

326. fatty-acid-CoA ligase (hexanoate transport via vectoral Co-A coupling), EC 6.2.1.3
   ATP + CoA + H+ + Hexanoate => PPi + AMP + Hexanoyl-CoA  (cytosol)

327. fatty-acid-CoA ligase (octanoate transport via vectoral Co-A coupling), EC 6.2.1.3
   ATP + CoA + H+ + octanoate => PPi + AMP + Octanoyl-CoA  (cytosol)

328. Glycerophosphodiester phosphodiesterase (Glycerophosphoserine), EC 3.1.4.46
   H2O + Glycerophosphoserine => L-Serine + Glycerol-3-phosphate  (cytosol)

329. 2,3-Dihydroxybenzoate:L-serine ligase, EC 6.3.2.14
   ATP + L-Serine + 2,3-Dihydroxybenzoate => ADP + Phosphate + H+ + 2,3-Dihydroxy-N-benzoyl-L-serine  (cytosol)

330. 2,3-Dihydroxybenzoate:L-serine ligase, EC 6.3.2.14
   ATP + L-Serine + 2,3-Dihydroxybenzoate => PPi + AMP + 2,3-Dihydroxy-N-benzoyl-L-serine  (cytosol)

331. L-Lactate dehydrogenase (ubiquinone), EC 1.1.2.3
   L-Lactate + Ubiquinone-8 => Pyruvate + Ubiquinol-8  (cytosol)

332. L-Lactate dehydrogenase (menaquinone), EC 1.1.2.3
   L-Lactate + Menaquinone 8 => Pyruvate + Menaquinol 8  (cytosol)

333. Lysophospholipase L1 (2-acylglycerophosphoethanolamine, n-C12:0) (periplasm), EC 3.1.1.5
   H2O + 1-Acyl-sn-glycero-3-phosphoethanolamine dodecanoyl => H+ + Glycerophosphoethanolamine + ddca  (cytosol)

334. Lysophospholipase L1 (2-acylglycerophosphoethanolamine, n-C14:0) (periplasm), EC 3.1.1.5
   H2O + 1-Acyl-sn-glycero-3-phosphoethanolamine tetradecanoyl => H+ + Glycerophosphoethanolamine + Myristic acid  (cytosol)

335. Lysophospholipase L1 (2-acylglycerophosphoethanolamine, n-C14:1) (periplasm), EC 3.1.1.5
   H2O + 1-Acyl-sn-glycero-3-phosphoethanolamine tetradec-7-enoyl => H+ + Glycerophosphoethanolamine + tetradecenoate  (cytosol)

336. Lysophospholipase L1 (2-acylglycerophosphoethanolamine, n-C16:0) (periplasm), EC 3.1.1.5
   H2O + 1-Acyl-sn-glycero-3-phosphoethanolamine hexadecanoyl => H+ + Palmitate + Glycerophosphoethanolamine  (cytosol)

337. Lysophospholipase L1 (2-acylglycerophosphoethanolamine, n-C16:1) (periplasm), EC 3.1.1.5
   H2O + 1-Acyl-sn-glycero-3-phosphoethanolamine hexadec-9-enoyl => H+ + Glycerophosphoethanolamine + hexadecenoate  (cytosol)

338. Lysophospholipase L1 (2-acylglycerophosphoethanolamine, n-C18:0) (periplasm), EC 3.1.1.5
   H2O + H+ + L-2-Lysophosphatidylethanolamine => Glycerophosphoethanolamine + ocdca  (cytosol)

339. Lysophospholipase L1 (2-acylglycerophosphoethanolamine, n-C18:1) (periplasm), EC 3.1.1.5
   H2O + L-2-Lysophosphatidylethanolamine => H+ + Glycerophosphoethanolamine + octadecenoate  (cytosol)

340. Lysophospholipase L1 (2-acylglycerophosphoglycerol, n-C12:0) (periplasm), EC 3.1.1.5
   H2O + 1-Acyl-sn-glycero-3-phosphoglycerol dodecanoyl => H+ + ddca + Glycerophosphoglycerol  (cytosol)

341. Glycerophosphodiester phosphodiesterase (Glycerophosphoglycerol), EC 3.1.4.46
   H2O + Glycerophosphoglycerol => Glycerol-3-phosphate + Glycerol  (cytosol)

342. Lysophospholipase L1 (2-acylglycerophosphoglycerol, n-C14:0) (periplasm), EC 3.1.1.5
   H2O + 1-Acyl-sn-glycero-3-phosphoglycerol tetradecanoyl => H+ + Glycerophosphoglycerol + Myristic acid  (cytosol)

343. Lysophospholipase L1 (2-acylglycerophosphoglycerol, n-C14:1) (periplasm), EC 3.1.1.5
   H2O + 1-Acyl-sn-glycero-3-phosphoglycerol tetradec-7-enoyl => H+ + Glycerophosphoglycerol + tetradecenoate  (cytosol)

344. Lysophospholipase L1 (2-acylglycerophosphoglycerol, n-C16:0) (periplasm), EC 3.1.1.5
   H2O + 1-Acyl-sn-glycero-3-phosphoglycerol hexadecanoyl => H+ + Palmitate + Glycerophosphoglycerol  (cytosol)

345. Lysophospholipase L1 (2-acylglycerophosphoglycerol, n-C16:1) (periplasm), EC 3.1.1.5
   H2O + 1-Acyl-sn-glycero-3-phosphoglycerol hexadec-9-enoyl => H+ + Glycerophosphoglycerol + hexadecenoate  (cytosol)

346. Lysophospholipase L1 (2-acylglycerophosphoglycerol, n-C18:0) (periplasm), EC 3.1.1.5
   H2O + 1-Acyl-sn-glycero-3-phosphoglycerol octadecanoyl => H+ + ocdca + Glycerophosphoglycerol  (cytosol)

347. Lysophospholipase L1 (2-acylglycerophosphoglycerol, n-C18:1) (periplasm), EC 3.1.1.5
   H2O + 1-Acyl-sn-glycero-3-phosphoglycerol octadec-11-enoyl => H+ + Glycerophosphoglycerol + octadecenoate  (cytosol)

348. Lysophospholipase L2 (2-acylglycerophosphotidate, n-C12:0), EC 3.1.1.5
   H2O + 2-dodecanoyl-sn-glycerol 3-phosphate => H+ + Glycerol-3-phosphate + ddca  (cytosol)

349. Lysophospholipase L2 (2-acylglycerophosphotidate, n-C14:0), EC 3.1.1.5
   H2O + 2-tetradecanoyl-sn-glycerol 3-phosphate => H+ + Glycerol-3-phosphate + Myristic acid  (cytosol)

350. Lysophospholipase L2 (2-acylglycerophosphotidate, n-C14:1), EC 3.1.1.5
   H2O + 2-tetradec-7-enoyl-sn-glycerol 3-phosphate => H+ + Glycerol-3-phosphate + tetradecenoate  (cytosol)

351. Lysophospholipase L2 (2-acylglycerophosphotidate, n-C16:0), EC 3.1.1.5
   H2O + 2-hexadecanoyl-sn-glycerol 3-phosphate => H+ + Glycerol-3-phosphate + Palmitate  (cytosol)

352. Lysophospholipase L2 (2-acylglycerophosphotidate, n-C16:1), EC 3.1.1.5
   H2O + 2-hexadec-9-enoyl-sn-glycerol 3-phosphate => H+ + Glycerol-3-phosphate + hexadecenoate  (cytosol)

353. Lysophospholipase L2 (2-acylglycerophosphotidate, n-C18:0), EC 3.1.1.5
   H2O + 2-octadecanoyl-sn-glycerol 3-phosphate => H+ + Glycerol-3-phosphate + ocdca  (cytosol)

354. Lysophospholipase L2 (2-acylglycerophosphotidate, n-C18:1), EC 3.1.1.5
   H2O + 2-octadec-11-enoyl-sn-glycerol 3-phosphate => H+ + Glycerol-3-phosphate + octadecenoate  (cytosol)

355. Lysophospholipase L2 (2-acylglycerophosphoethanolamine, n-C12:0), EC 3.1.1.5
   H2O + 2-Acyl-sn-glycero-3-phosphoethanolamine dodecanoyl => H+ + Glycerophosphoethanolamine + ddca  (cytosol)

356. Lysophospholipase L2 (2-acylglycerophosphoethanolamine, n-C14:0), EC 3.1.1.5
   H2O + 2-Acyl-sn-glycero-3-phosphoethanolamine tetradecanoyl => H+ + Glycerophosphoethanolamine + Myristic acid  (cytosol)

357. Lysophospholipase L2 (2-acylglycerophosphoethanolamine, n-C14:1), EC 3.1.1.5
   H2O + 2-Acyl-sn-glycero-3-phosphoethanolamine tetradec-7-enoyl => H+ + Glycerophosphoethanolamine + tetradecenoate  (cytosol)

358. Lysophospholipase L2 (2-acylglycerophosphoethanolamine, n-C16:0), EC 3.1.1.5
   H2O + 2-Acyl-sn-glycero-3-phosphoethanolamine (n-C16:0) => H+ + Palmitate + Glycerophosphoethanolamine  (cytosol)

359. Lysophospholipase L2 (2-acylglycerophosphoethanolamine, n-C16:1), EC 3.1.1.5
   H2O + 2-Acyl-sn-glycero-3-phosphoethanolamine hexadec-9-enoyl => H+ + Glycerophosphoethanolamine + hexadecenoate  (cytosol)

360. Lysophospholipase L2 (2-acylglycerophosphoethanolamine, n-C18:0), EC 3.1.1.5
   H2O + 2-Acyl-sn-glycero-3-phosphoethanolamine (n-C18:0) => H+ + Glycerophosphoethanolamine + ocdca  (cytosol)

361. Lysophospholipase L2 (2-acylglycerophosphoethanolamine, n-C18:1), EC 3.1.1.5
   H2O + 2-Acyl-sn-glycero-3-phosphoethanolamine octadec-11-enoyl => H+ + Glycerophosphoethanolamine + octadecenoate  (cytosol)

362. Lysophospholipase L2 (2-acylglycerophosphoglycerol, n-C12:0), EC 3.1.1.5
   H2O + 2-Acyl-sn-glycero-3-phosphoglycerol dodecanoyl => H+ + ddca + Glycerophosphoglycerol  (cytosol)

363. Lysophospholipase L2 (2-acylglycerophosphoglycerol, n-C14:0), EC 3.1.1.5
   H2O + 2-Acyl-sn-glycero-3-phosphoglycerol tetradecanoyl => H+ + Glycerophosphoglycerol + Myristic acid  (cytosol)

364. Lysophospholipase L2 (2-acylglycerophosphoglycerol, n-C14:1), EC 3.1.1.5
   H2O + 2-Acyl-sn-glycero-3-phosphoglycerol tetradec-7-enoyl => H+ + Glycerophosphoglycerol + tetradecenoate  (cytosol)

365. Lysophospholipase L2 (2-acylglycerophosphoglycerol, n-C16:0), EC 3.1.1.5
   H2O + 2-Acyl-sn-glycero-3-phosphoglycerol hexadecanoyl => H+ + Palmitate + Glycerophosphoglycerol  (cytosol)

366. Lysophospholipase L2 (2-acylglycerophosphoglycerol, n-C16:1), EC 3.1.1.5
   H2O + 2-Acyl-sn-glycero-3-phosphoglycerol hexadec-9-enoyl => H+ + Glycerophosphoglycerol + hexadecenoate  (cytosol)

367. Lysophospholipase L2 (2-acylglycerophosphoglycerol, n-C18:0), EC 3.1.1.5
   H2O + 2-Acyl-sn-glycero-3-phosphoglycerol octadecanoyl => H+ + ocdca + Glycerophosphoglycerol  (cytosol)

368. Lysophospholipase L2 (2-acylglycerophosphoglycerol, n-C18:1), EC 3.1.1.5
   H2O + 2-Acyl-sn-glycero-3-phosphoglycerol octadec-11-enoyl => H+ + Glycerophosphoglycerol + octadecenoate  (cytosol)

369. murein L,D-carboxypeptidase (murein5px4p) (periplasm), EC 3.4.17.13
   H2O + two disacharide linked murein units, pentapeptide crosslinked tetrapeptide (A2pm->D-ala) (middle of chain) <=> Ala-Ala + two disacharide linked murein units, tripeptide crosslinked tetrapeptide (A2pm->D-ala) (middle of chain)  (cytosol)

370. murein L,D-carboxypeptidase (murein5p5p) (periplasm), EC 3.4.17.13
   H2O + two linked disacharide pentapeptide murein units (uncrosslinked, middle of chain) <=> Ala-Ala + two linked disacharide pentapeptide and tripeptide murein units (uncrosslinked, middle of chain)  (cytosol)

371. murein L,D-carboxypeptidase (murein5px3p) (periplasm), EC 3.4.17.13
   H2O + two disacharide linked murein units, pentapeptide corsslinked tripeptide (A2pm->A2pm) (middle of chain) <=> Ala-Ala + two disacharide linked murein units, tripeptide crosslinked tripeptide (A2pm->A2pm) (middle of chain)  (cytosol)

372. 5'-nucleotidase (dIMP), EC 3.1.3.5
   H2O + dIMP => Phosphate + H+ + Deoxyinosine  (cytosol)

373. polyphosphate kinase, EC 2.7.4.1
   ATP + Phosphate + H+ <=> ADP + PPi  (cytosol)

374. UDP-N-acetyl-D-glucosamine pyrophosphohydrolase (periplasm), EC 3.6.1.45
   H2O + UDP-N-acetylglucosamine => UMP + N-Acetyl-D-glucosamine1-phosphate  (cytosol)

375. N-acetyl-D-glucosamine 1-phosphatase (periplasm), EC 3.1.3.10
   H2O + N-Acetyl-D-glucosamine1-phosphate => Phosphate + H+ + N-Acetyl-D-glucosamine  (cytosol)

376. UDPgalactose pyrophosphohydrolase, EC 3.6.1.45
   H2O + UDP-galactose => UMP + D-Galactose 1-phosphate  (cytosol)

377. UDP-D-glucuronate pyrophosphohydrolase (periplasm), EC 3.6.1.45
   H2O + UDPglucuronate => UMP + D-Glucuronate 1-phosphate  (cytosol)

378. L-sorbitol dehydrogenase (L-sorbose-producing), EC 1.1.1.14
   NADH + H+ + L-Sorbose => NAD + D-Gulitol  (cytosol)

379. 1,4-alpha-glucan branching enzyme, EC 2.4.1.18
   Amylose <=> Glycogen  (cytosol)

380. cpd00155 phosphorylase, EC 2.4.1.1
   Phosphate + H+ + Glycogen <=> Glucose-1-phosphate + glycogen(n-1)  (cytosol)

381. glycogen phosphorylase, EC 2.4.1.1
   Phosphate + H+ + branching glycogen <=> Glucose-1-phosphate + glycogen(n-1)branch  (cytosol)

382. glycogen synthase (ADPGlc), EC 2.4.1.21
   ADPglucose + glycogen(n-1) <=> ADP + Glycogen  (cytosol)

383. 1,4-alpha-glucan branching enzyme (glycogen -> bglycogen), EC 2.4.1.18
   Glycogen <=> branching glycogen  (cytosol)

384. methyisocitrate lyase, mitochondrial, EC 4.1.3.30
   2-Methylcitrate => Pyruvate + Succinate  (cytosol)

385. glutamate-5-semialdehyde dehydrogenase, EC 1.2.1.41
   NADH + L-Glutamyl 5-phosphate <=> NAD + Phosphate + L-Glutamate5-semialdehyde  (cytosol)

386. fatty-acid--CoA ligase (n-C26:0), peroxisomal, EC 6.2.1.3
   ATP + CoA + H+ + hexacosanoate => PPi + AMP + Hexacosanoyl-CoA  (cytosol)

387. fatty-acid--CoA ligase (n-C24:0), peroxisomal, EC 6.2.1.3
   ATP + CoA + H+ + tetracosanoate => PPi + AMP + Lignoceroyl-CoA  (cytosol)

388. fatty-acyl-ACP hydrolase, EC 3.1.2.14
   H2O + Octadecynoyl-ACP => H+ + ACP + octadecynoate  (cytosol)

389. fatty-acid--CoA ligase (octadecynoate), EC 6.2.1.3
   ATP + CoA + H+ + octadecynoate => PPi + AMP + Octadecynoyl-CoA  (cytosol)

390. fatty-acyl-ACP hydrolase, EC 3.1.2.14
   H2O + Octadecenoyl-ACP => H+ + ACP + octadecenoate  (cytosol)

391. 4-amino-5-hydroxymethyl-2-methylpyrimidine synthetase
   AIR => Phosphate + Glycolaldehyde + Toxopyrimidine  (cytosol)

392. alpha-amylase, EC 3.2.1.1
   Starch <=> Dextrin  (cytosol)

393. xylan 1,4-beta-xylosidase, EC 3.2.1.37
   H2O + 1,4-beta-D-Xylan <=> Xylose  (cytosol)

394. fatty-acid--CoA ligase (Iso-C16:1), EC 6.2.1.3
   ATP + CoA + Fatty acid (Iso-C16:1) => PPi + AMP + Iso-C16:1 CoA  (cytosol)

395. fatty-acid--CoA ligase (anteiso-C17:1), EC 6.2.1.3
   ATP + CoA + Fatty acid (Anteiso-C17:1) => PPi + AMP + Anteiso-C17:1 CoA  (cytosol)

396. fatty-acid--CoA ligase (Iso-C17:1), EC 6.2.1.3
   ATP + CoA + Fatty acid (Iso-C17:1) => PPi + AMP + Iso-C17:1 CoA  (cytosol)

397. dCMP deaminase (CMP), EC 3.5.4.12
   H2O + CMP + H+ => NH3 + UMP  (cytosol)

398. NAD kinase (GTP), EC 2.7.1.23
   NAD + GTP => NADP + GDP  (cytosol)

399. NAD kinase (dGTP), EC 2.7.1.23
   NAD + dGTP => NADP + dGDP  (cytosol)

400. NAD kinase (dTTP), EC 2.7.1.23
   NAD + TTP => NADP + dTDP  (cytosol)

401. cob(I)alamin adenosyltransferase, EC 2.5.1.17
   H2O + ATP + Cbl <=> Phosphate + PPi + Calomide  (cytosol)

402. Phosphatidylglycerol phosphate phosphatase (Ecoli), EC 3.1.3.27
   H2O + Phosphatidylglycerophosphate => Phosphate + H+ + Phospatidylglycerol (Ecoli)  (cytosol)

403. CDP-glycerol:poly(glycerophosphate) glycerophosphotransferase, EC 2.7.8.12
   45 CDPglycerol + N-Acetyl-beta-D-mannosaminyl-1,4-N-acetyl-D- glucosaminyldiphosphoundecaprenol => 45 CMP + Prenol-45n teichoic acid  (cytosol)

404. palmitoyl-lipoteichoic acid synthesis (n=24), linked, unsubstituted, EC 2.7.8.12
   24 CDPglycerol + Diglucosyl-1,2 dipalmitoylglycerol => 24 CMP + Palmitoyllipoteichoic acid (n=24), linked, unsubstituted  (cytosol)

405. myristoyl-lipoteichoic acid synthesis (n=24), linked, unsubstituted, EC 2.7.8.12
   24 CDPglycerol + Diglucosyl-1,2 dimyristoylglycerol => 24 CMP + Myristoyllipoteichoic acid (n=24), linked, unsubstituted  (cytosol)

406. stearoyl-lipoteichoic acid synthesis (n=24), linked, unsubstituted, EC 2.7.8.12
   24 CDPglycerol + Diglucosyl-1,2 distearoylglycerol => 24 CMP + Stearoyllipoteichoic acid (n=24), linked, unsubstituted  (cytosol)

407. isoheptadecanoyl-lipoteichoic acid synthesis (n=24), linked, unsubstituted, EC 2.7.8.12
   24 CDPglycerol + Diglucosyl-1,2 diisoheptadecanoylglycerol => 24 CMP + Isoheptadecanoyllipoteichoic acid (n=24), linked, unsubstituted  (cytosol)

408. anteisoheptadecanoyl-lipoteichoic acid synthesis (n=24), linked, unsubstituted, EC 2.7.8.12
   24 CDPglycerol + Diglucosyl-1,2 dianteisoheptadecanoylglycerol => 24 CMP + Anteisoheptadecanoyllipoteichoic acid (n=24), linked, unsubstituted  (cytosol)

409. isotetradecanoyl-lipoteichoic acid synthesis (n=24), linked, unsubstituted, EC 2.7.8.12
   24 CDPglycerol + Diglucosyl-1,2 diisotetradecanoylglycerol => 24 CMP + Isotetradecanoyllipoteichoic acid (n=24), linked, unsubstituted  (cytosol)

410. isopentadecanoyl-lipoteichoic acid synthesis (n=24), linked, unsubstituted, EC 2.7.8.12
   24 CDPglycerol + Diglucosyl-1,2 diisopentadecanoylglycerol => 24 CMP + Isopentadecanoyllipoteichoic acid (n=24), linked, unsubstituted  (cytosol)

411. anteisopentadecanoyl-lipoteichoic acid synthesis (n=24), linked, unsubstituted, EC 2.7.8.12
   24 CDPglycerol + Diglucosyl-1,2 dianteisopentadecanoylglycerol => 24 CMP + Anteisopentadecanoyllipoteichoic acid (n=24), linked, unsubstituted  (cytosol)

412. isohexadecanoyl-lipoteichoic acid synthesis (n=24), linked, unsubstituted, EC 2.7.8.12
   24 CDPglycerol + Diglucosyl-1,2 diisohexadecanoylglycerol => 24 CMP + Isohexadecanoyllipoteichoic acid (n=24), linked, unsubstituted  (cytosol)

413. fatty-acid--CoA ligase (Iso-C14:0), EC 6.2.1.3
   ATP + CoA + H+ + fa1 => PPi + AMP + Iso-C14:0 CoA  (cytosol)

414. fatty-acid--CoA ligase (anteiso-C15:0), EC 6.2.1.3
   ATP + CoA + H+ + fa4 => PPi + AMP + Anteiso-C15:0 CoA  (cytosol)

415. fatty-acid--CoA ligase (Iso-C15:0), EC 6.2.1.3
   ATP + CoA + H+ + fa3 => PPi + AMP + Iso-C15:0 CoA  (cytosol)

416. fatty-acid--CoA ligase (Iso-C16:0), EC 6.2.1.3
   ATP + CoA + H+ + fa6 => PPi + AMP + Iso-C16:0 CoA  (cytosol)

417. fatty-acid--CoA ligase (anteiso-C17:0), EC 6.2.1.3
   ATP + CoA + H+ + fa12 => PPi + AMP + Anteiso-C17:0 CoA  (cytosol)

418. fatty-acid--CoA ligase (Iso-C17:0), EC 6.2.1.3
   ATP + CoA + H+ + fa11 => PPi + AMP + Iso-C17:0 CoA  (cytosol)

419. rxn11511, EC 3.5.-.-
   H2O + Fructoselysine 6-phosphate <=> L-Lysine + D-glucose-6-phosphate  (cytosol)

420. Lysyl-tRNA synthetase, EC 6.1.1.6
   ATP + L-Lysine + H+ + tRNA(Lys) => PPi + AMP + L-Lysine-tRNA (Lys)  (cytosol)

421. S-Adenosyl-L-methionine:tRNA (guanine-N1-)-methyltransferase, EC 2.1.1.31
   S-Adenosyl-L-methionine + tRNA guanine => S-Adenosyl-homocysteine + H+ + tRNA containing N1-methylguanine  (cytosol)

422. S-Adenosyl-L-methionine:tRNA (guanine-N7-)-methyltransferase, EC 2.1.1.33
   S-Adenosyl-L-methionine + tRNA guanine => S-Adenosyl-homocysteine + tRNA containing N7-methylguanine  (cytosol)

423. rxn11599, EC 3.5.2.6
   H2O + Penicillin G => H+ + Benzylpenicilloic acid  (cytosol)

424. ferrochelatase
   Fe2+ + Protoporphyrin <=> Heme + 2 H+  (cytosol)

425. (3R)-3-Hydroxyacyl-CoA:NADP+ oxidoreductase, EC 1.1.1.36
   NADPH + H+ + 3-Oxodecanoyl-CoA <=> NADP + (R)-Hydroxydecanoyl-CoA  (cytosol)

426. (R)-Hydroxyacyl-CoA:NADP oxidoreductase, EC 1.1.1.36
   NADPH + H+ + 3-Oxododecanoyl-CoA <=> NADP + (R)-3-Hydroxydodecanoyl-CoA  (cytosol)

427. (3R)-3-Hydroxyacyl-CoA:NADP+ oxidoreductase, EC 1.1.1.36
   NADPH + H+ + 3-Oxotetradecanoyl-CoA <=> NADP + (R)-3-hydroxytetradecanoyl-coa  (cytosol)

428. (3R)-3-Hydroxyacyl-CoA:NADP+ oxidoreductase, EC 1.1.1.36
   NADPH + H+ + 3-Oxohexanoyl-CoA <=> NADP + (R)-Hydroxyhexanoyl-CoA  (cytosol)

429. (3R)-3-Hydroxyacyl-CoA:NADP+ oxidoreductase, EC 1.1.1.36
   NADPH + H+ + 3-Oxooctanoyl-CoA <=> NADP + (R)-Hydroxyoctanoyl-CoA  (cytosol)

430. adenine phosphoribosyltransferase, EC 2.4.2.7
   PPi + AICAR <=> PRPP + C04051  (cytosol)

431. 3-Hydroxybutyryl-CoA-hydratase
   H2O + Crotonyl-CoA <=> 3-Hydroxybutyryl-CoA  (cytosol)

432. 3-Hydroxybutyryl-CoA-reductase
   NAD + 3-Hydroxybutyryl-CoA <=> NADH + H+ + Acetoacetyl-CoA  (cytosol)

433. ferredoxin-NADP reductase, EC 1.18.1.2
   NADP + H+ + ferrodoxin (reduced form 4:2) <=> NADPH + ferrodoxin (oxidized form 4:2)  (cytosol)

434. L-Lactate dehydrogenase (menaquinone-7), EC 1.1.2.3
   L-Lactate + Menaquinone 7 => Pyruvate + mql7  (cytosol)

435. L-Lactate dehydrogenase (methylmenaquinone-7), EC 1.1.2.3
   L-Lactate + methylmenaquinone 7 => Pyruvate + methymenaquinol 7  (cytosol)

436. proline oxidase, EC 1.5.1.2
   L-Proline + Ubiquinone-8 => H+ + 1-Pyrroline-5-carboxylate + Ubiquinol-8  (cytosol)

437. Spermidine dehydrogenase
   4-Aminobutanal + 1,3-Propanediamine + FADH2 => H2O + FAD + Spermidine  (cytosol)

438. Peptidoglycan subunit synthesis
   2 Undecaprenyl-diphospho-N-acetylmuramoyl--N-acetylglucosamine-L-ala-D-glu-meso-2-6-diaminopimeloyl-D-ala-D-ala => 2 H+ + 2 Bactoprenyl diphosphate + two linked disacharide pentapeptide murein units (uncrosslinked, middle of chain)  (cytosol)

439. ATP:N-acetyl-D-hexosamine 1-phosphotransferase, EC 2.7.1.162
   ATP + N-Acetyl-D-hexosamine <=> ADP + N-Acetyl-alpha-D-hexosamine 1-phosphate  (cytosol)

440. [enzyme]-S-sulfanylcysteine:tRNA-uridine sulfurtransferase(ATP-hydrolysing), EC 2.8.1.4
   ATP + tRNA uridine + C15812 <=> PPi + AMP + C15811 + tRNA containing s2U  (cytosol)

441. cyclic bis(3->5')diguanylate 3-guanylylhydrolase, EC 3.1.4.52
   H2O + cdiGMP <=> 5'-Phosphoguanylyl(3'->5')guanosine  (cytosol)

442. D-gluconate:NADP+ 2-oxidoreductase, EC 1.1.1.215
   NADPH + H+ + 2-Keto-D-gluconic acid => NADP + GLCN  (cytosol)